Pathway: Virion - Hepatitis viruses - Dalotia coriaria (greenhouse rove beetle)
KEGG pathway dcor03272
Organism: Dalotia coriaria (greenhouse rove beetle) (Eukaryotes > Animals > Insects > Coleoptera)
The steps and any description are KEGG's general ones. This genome's genes are matched to them by orthology.
Only part of this genome's gene assignments is listed here.
Class: Genetic Information Processing > Information processing in viruses

## Genes
- Egfr (135793350): epidermal growth factor receptor [K04361; EC 2.7.10.1]
- shrb (135798057): (RefSeq) charged multivesicular body protein 4 [K12194]
- Vps4 (135794987): vacuolar protein-sorting-associated protein 4 [K12196]
- Chmp1 (135795300): (RefSeq) charged multivesicular body protein 1b [K12197]
